NAD(+) biosynthesis in Thiobacillus denitrificans ATCC 25259

Class: Cofactor biosynthesis. Proteins placed by automatic annotation (unreviewed entries).

Sub-pathway: iminoaspartate from L-aspartate (oxidase route)
Step 1 of 1: L-aspartate oxidase (EC 1.4.3.16). Genes: Tbd_2096 (Q3SH40)
  L-aspartate + O2 = iminosuccinate + H2O2 [RHEA:25876]

Sub-pathway: nicotinate D-ribonucleotide from quinolinate
Step 1 of 1: nicotinate-nucleotide diphosphorylase (carboxylating) (EC 2.4.2.19). Genes: Tbd_0814 (Q3SKL2)
  nicotinate beta-D-ribonucleotide + CO2 + diphosphate = quinolinate + 5-phospho-alpha-D-ribose 1-diphosphate + 2 H(+) [RHEA:12733]

Sub-pathway: deamido-NAD(+) from nicotinate D-ribonucleotide
Step 1 of 1: nicotinate-nucleotide adenylyltransferase (EC 2.7.7.18). Genes: nadD (Tbd_2441, Q3SG62)
  nicotinate beta-D-ribonucleotide + ATP + H(+) = deamido-NAD(+) + diphosphate [RHEA:22860]

Sub-pathway: NAD(+) from deamido-NAD(+) (L-Gln route)
Step 1 of 1: NAD(+) synthase (glutamine-hydrolyzing) (EC 6.3.5.1). Genes: nadE (Tbd_0807, Q3SKL9)
  deamido-NAD(+) + L-glutamine + ATP + H2O = L-glutamate + AMP + diphosphate + NAD(+) + H(+) [RHEA:24384]

Not placed at a step:
Other members. Genes: Tbd_0221 (Q3SM76)
